A KEGG organism pathway
Organism: Cohnella sp. LGH (Prokaryotes > Bacteria > Bacilli > Cohnella)
The steps and any description are KEGG's general ones. This genome's genes are matched to them by orthology.
Only part of this genome's gene assignments is listed here.

## Reactions
- L-2,3-Diaminopropanoate => N3-Fumaroyl-L-2,3-diaminopropanoate. ATP + Fumarate + L-2,3-Diaminopropanoate <=> AMP + Diphosphate + N3-Fumaroyl-L-2,3-diaminopropanoate (R10940, EC 6.3.2.46). Catalysed by fumarate---(S)-2,3-diaminopropanoate ligase: J4772_00365.
- O-Phospho-L-serine => N-[(2S)-2-Amino-2-carboxyethyl]-L-glutamate. O-Phospho-L-serine + L-Glutamate <=> N-[(2S)-2-Amino-2-carboxyethyl]-L-glutamate + Orthophosphate (R11705, EC 2.5.1.140). Catalysed by N-(2-amino-2-carboxyethyl)-L-glutamate synthase: sbnA (J4772_00360).

This pathway is Biosynthesis of various antibiotics - Cohnella sp. LGH.
KEGG pathway cohl00998
Class: Metabolism > Biosynthesis of other secondary metabolites
